Lipid metabolism > lipid trafficking > endoplasmic reticulum-plastid lipid transfer > TGD lipid importer complex
Physcomitrium patens, MapMan bin assignment (PLAZA 5.0)

Identifier: 5.8.2.2
Parent bin: Lipid metabolism > lipid trafficking > endoplasmic reticulum-plastid lipid transfer
Child terms with annotated genes: Lipid metabolism > lipid trafficking > endoplasmic reticulum-plastid lipid transfer > TGD lipid importer complex > permease component TGD1 (1); Lipid metabolism > lipid trafficking > endoplasmic reticulum-plastid lipid transfer > TGD lipid importer complex > substrate binding component TGD2 (2); Lipid metabolism > lipid trafficking > endoplasmic reticulum-plastid lipid transfer > TGD lipid importer complex > ATPase component TGD3 (2)

Lipid metabolism > lipid trafficking > endoplasmic reticulum-plastid lipid transfer > TGD lipid importer complex > permease component TGD1 (1):
- LOC112291045 (uncharacterized LOC112291045)

Lipid metabolism > lipid trafficking > endoplasmic reticulum-plastid lipid transfer > TGD lipid importer complex > substrate binding component TGD2 (2):
- LOC112289394 (protein TRIGALACTOSYLDIACYLGLYCEROL 2, chloroplastic)
- LOC112279269 (protein TRIGALACTOSYLDIACYLGLYCEROL 2, chloroplastic)

Lipid metabolism > lipid trafficking > endoplasmic reticulum-plastid lipid transfer > TGD lipid importer complex > ATPase component TGD3 (2):
- LOC112273238 (protein TRIGALACTOSYLDIACYLGLYCEROL 3, chloroplastic)
- LOC112277024 (protein TRIGALACTOSYLDIACYLGLYCEROL 3, chloroplastic)
